Tp2g12020 targets
Thellungiella parvula, PlantRegMap

Method: promoter motif matches that lie in conserved elements or pass the FunTFBS conservation filter

Targets with a functional binding site (FunTFBS) (229):
Tp3g11440 Tp5g05020 Tp3g22330 Tp3g27910 Tp7g28910 Tp5g01250 Tp6g15240 Tp1g17820 Tp3g11670 Tp2g22450 Tp4g23090 Tp1g09070 Tp5g24190 Tp1g03770 Tp7g24820 Tp5g14050 Tp1g34090 Tp1g36480 Tp6g31350 Tp7g26030 Tp1g34080 Tp3g05910 Tp7g16870 Tp6g26140 Tp5g20520
Tp5g32860 Tp4g28920 Tp3g04970 Tp7g22230 Tp7g27360 Tp5g08760 Tp3g03220 Tp7g10090 Tp3g06480 Tp7g18310 Tp3g01140 Tp2g09260 Tp1g09400 Tp5g22600 Tp1g07390 Tp3g13190 Tp1g37350 Tp3g16620 Tp2g29120 Tp7g24860 Tp2g21200 Tp3g10440 Tp5g35170 Tp7g31730 Tp4g20840
Tp7g32040 Tp2g16520 Tp6g39450 Tp1g23230 Tp5g32640 Tp6g22910 Tp5g30760 Tp7g36700 Tp6g40490 Tp2g14060 Tp1g13250 Tp1g18190 Tp6g09730 Tp5g35080 Tp2g30450 Tp5g36040 Tp2g01520 Tp6g34090 Tp5g03550 Tp2g20620 Tp3g08070 Tp5g14550 Tp4g14500 Tp3g03330 Tp3g03340
Tp2g30370 Tp6g33390 Tp1g38770 Tp1g16060 Tp3g02140 Tp5g27150 Tp3g03250 Tp3g10820 Tp6g28900 Tp6g26120 Tp2g21460 Tp4g05560 Tp1g21690 Tp1g17830 Tp1g28360 Tp2g04520 Tp3g30220 Tp7g05910 Tp6g26840 Tp7g25030 Tp5g14110 Tp2g23970 Tp1g16020 Tp2g11830 Tp3g16230
Tp6g17990 Tp5g21000 Tp3g09940 Tp1g12700 Tp1g07780 Tp3g08000 Tp7g30480 Tp4g18200 Tp6g25840 Tp3g08060 Tp5g26500 Tp5g07940 Tp5g05990 Tp7g35280 Tp6g22900 Tp7g30410 Tp3g11900 Tp7g22830 Tp4g21640 Tp1g40280 Tp4g23010 Tp5g26150 Tp5g04260 Tp1g37360 Tp4g07910
Tp1g27980 Tp2g18970 Tp6g17520 Tp5g11590 Tp3g14510 Tp5g04270 Tp3g10610 Tp6g17980 Tp1g07900 Tp7g32110 Tp3g03400 Tp6g22600 Tp5g11810 Tp1g07910 Tp5g08510 Tp5g29140 Tp4g23100 Tp6g12990 Tp7g01380 Tp1g14430 Tp3g32040 Tp6g16390 Tp5g35090 Tp5g19750 Tp7g32480
Tp4g21270 Tp5g15240 Tp2g11900 Tp6g24420 Tp7g29030 Tp1g27580 Tp7g25960 Tp6g25300 Tp1g24310 Tp5g24680 Tp5g10140 Tp4g22770 Tp1g09540 Tp3g03490 Tp2g09280 Tp7g35320 Tp3g06690 Tp2g02780 Tp6g19910 Tp6g26850 Tp1g09710 Tp1g38760 Tp1g14580 Tp3g01810 Tp1g16660
Tp4g20760 Tp1g05570 Tp1g22060 Tp4g20430 Tp1g02960 Tp6g19900 Tp5g25060 Tp5g07730 Tp2g29450 Tp2g24350 Tp6g26130 Tp6g34860 Tp5g32780 Tp2g14520 Tp1g28240 Tp5g09480 Tp2g11840 Tp1g06040 Tp7g24230 Tp6g30970 Tp1g09700 Tp2g20720 Tp5g13690 Tp7g11500 Tp6g23420
Tp2g05090 Tp2g05910 Tp3g33070 Tp3g08830 Tp1g10720 Tp1g41480 Tp2g28030 Tp6g15590 Tp7g33770 Tp3g00430 Tp1g12650 Tp6g02820 Tp6g19020 Tp2g13570 Tp5g06080 Tp6g17500 Tp4g21830 Tp1g15770 Tp5g12980 Tp1g41190 Tp4g14920 Tp6g01540 Tp6g29960 Tp7g16100 Tp7g16360
Tp1g37290 Tp1g23640 Tp2g20630 Tp5g08400

Targets with a motif in a conserved element (828):
Tp1g00020, Tp1g00090, Tp1g00160, Tp1g00350, Tp1g00390, Tp1g00570, Tp1g00790, Tp1g00860, Tp1g01130, Tp1g01650, Tp1g01660, Tp1g01710, Tp1g01860, Tp1g02430, Tp1g02440, Tp1g02460, Tp1g02560, Tp1g02750, Tp1g02760, Tp1g02770, Tp1g02850, Tp1g03230, Tp1g04540, Tp1g04610, Tp1g04660,
Tp1g05450, Tp1g05830, Tp1g07060, Tp1g07150, Tp1g07190, Tp1g07200, Tp1g07360, Tp1g07480, Tp1g07880, Tp1g07890, Tp1g08320, Tp1g08370, Tp1g09480, Tp1g10070, Tp1g10700, Tp1g10810, Tp1g10960, Tp1g11150, Tp1g11290, Tp1g11580, Tp1g11700, Tp1g11920, Tp1g12120, Tp1g12380, Tp1g12390,
Tp1g13210, Tp1g13220, Tp1g13360, Tp1g13750, Tp1g14210, Tp1g14240, Tp1g14870, Tp1g15490, Tp1g15750, Tp1g16040, Tp1g16190, Tp1g16240, Tp1g16450, Tp1g16900, Tp1g17870, Tp1g18260, Tp1g18280, Tp1g18290, Tp1g18660, Tp1g18900, Tp1g19030, Tp1g19140, Tp1g19260, Tp1g19270, Tp1g19350,
Tp1g19960, Tp1g20160, Tp1g20220, Tp1g20840, Tp1g20870, Tp1g21170, Tp1g21790, Tp1g22150, Tp1g22180, Tp1g22570, Tp1g23080, Tp1g23120, Tp1g23410, Tp1g23420, Tp1g23430, Tp1g23550, Tp1g23670, Tp1g24390, Tp1g24670, Tp1g25130, Tp1g25340, Tp1g25710, Tp1g26320, Tp1g26740, Tp1g26980,
Tp1g26990, Tp1g27080, Tp1g27100, Tp1g27630, Tp1g27680, Tp1g28190, Tp1g28510, Tp1g28550, Tp1g28560, Tp1g28610, Tp1g28770, Tp1g28860, Tp1g28870, Tp1g29050, Tp1g29390, Tp1g30140, Tp1g32110, Tp1g32120, Tp1g33540, Tp1g33860, Tp1g33870, Tp1g34120, Tp1g34200, Tp1g34440, Tp1g35240,
Tp1g35630, Tp1g35840, Tp1g35960, Tp1g36030, Tp1g36410, Tp1g36490, Tp1g38150, Tp1g38270, Tp1g38610, Tp1g38820, Tp1g39060, Tp1g39070, Tp1g39320, Tp1g39560, Tp1g39900, Tp1g39920, Tp1g40960, Tp1g41460, Tp1g41780, Tp1g41840, Tp1g41890, Tp2g00240, Tp2g00410, Tp2g00510, Tp2g01460,
Tp2g01480, Tp2g02510, Tp2g03490, Tp2g03500, Tp2g03890, Tp2g04560, Tp2g07700, Tp2g08470, Tp2g08480, Tp2g08590, Tp2g10290, Tp2g10330, Tp2g10470, Tp2g11240, Tp2g11250, Tp2g12120, Tp2g12390, Tp2g12400, Tp2g12650, Tp2g12680, Tp2g12930, Tp2g13640, Tp2g14010, Tp2g14490, Tp2g15800,
Tp2g15870, Tp2g16270, Tp2g16370, Tp2g16820, Tp2g18250, Tp2g18710, Tp2g19360, Tp2g19390, Tp2g20260, Tp2g20670, Tp2g20820, Tp2g21240, Tp2g22330, Tp2g23180, Tp2g23530, Tp2g24160, Tp2g24240, Tp2g24270, Tp2g24430, Tp2g24830, Tp2g25830, Tp2g26020, Tp2g26430, Tp2g26710, Tp2g27260,
Tp2g27310, Tp2g27610, Tp2g27710, Tp2g27800, Tp2g27870, Tp2g28050, Tp2g28510, Tp2g28570, Tp2g28640, Tp2g28770, Tp2g28800, Tp2g29150, Tp2g29430, Tp2g29780, Tp2g29800, Tp2g29880, Tp2g30140, Tp2g30400, Tp2g30600, Tp2g30620, Tp2g30740, Tp3g00030, Tp3g00180, Tp3g00700, Tp3g00760,
Tp3g00880, Tp3g01070, Tp3g01270, Tp3g01330, Tp3g01340, Tp3g01460, Tp3g01660, Tp3g01740, Tp3g02070, Tp3g02600, Tp3g02710, Tp3g02720, Tp3g03130, Tp3g03620, Tp3g03710, Tp3g03920, Tp3g04070, Tp3g04100, Tp3g04140, Tp3g04790, Tp3g04880, Tp3g04950, Tp3g05000, Tp3g05140, Tp3g05200,
Tp3g05210, Tp3g05220, Tp3g05740, Tp3g05990, Tp3g06000, Tp3g06110, Tp3g06220, Tp3g06250, Tp3g06370, Tp3g06430, Tp3g06440, Tp3g06570, Tp3g06840, Tp3g07010, Tp3g07060, Tp3g07070, Tp3g07190, Tp3g07250, Tp3g07710, Tp3g07800, Tp3g07960, Tp3g08870, Tp3g08960, Tp3g08980, Tp3g09170,
Tp3g09180, Tp3g09200, Tp3g09360, Tp3g09380, Tp3g09420, Tp3g09720, Tp3g10020, Tp3g10050, Tp3g10070, Tp3g10180, Tp3g10490, Tp3g11410, Tp3g11940, Tp3g12030, Tp3g12370, Tp3g12380, Tp3g13460, Tp3g13490, Tp3g13720, Tp3g13780, Tp3g13960, Tp3g14920, Tp3g15150, Tp3g15210, Tp3g15460,
Tp3g15640, Tp3g15800, Tp3g16020, Tp3g16280, Tp3g16330, Tp3g16430, Tp3g16460, Tp3g16520, Tp3g16550, Tp3g16730, Tp3g16980, Tp3g17170, Tp3g17280, Tp3g17420, Tp3g17560, Tp3g18000, Tp3g18030, Tp3g18560, Tp3g19060, Tp3g19070, Tp3g19320, Tp3g19410, Tp3g19740, Tp3g20360, Tp3g20460,
Tp3g20510, Tp3g20680, Tp3g21120, Tp3g21170, Tp3g21420, Tp3g21670, Tp3g21740, Tp3g21780, Tp3g22200, Tp3g22270, Tp3g22670, Tp3g22750, Tp3g22970, Tp3g23320, Tp3g24610, Tp3g24920, Tp3g25380, Tp3g27310, Tp3g28220, Tp3g28570, Tp3g29240, Tp3g29900, Tp3g30310, Tp3g30510, Tp3g30590,
Tp3g31380, Tp3g31530, Tp3g32240, Tp3g32990, Tp3g33050, Tp3g33060, Tp3g33100, Tp3g33320, Tp3g33570, Tp3g33890, Tp3g34050, Tp3g34060, Tp4g00300, Tp4g00470, Tp4g00650, Tp4g00780, Tp4g00790, Tp4g00870, Tp4g00880, Tp4g01040, Tp4g01300, Tp4g01400, Tp4g01430, Tp4g01640, Tp4g02090,
Tp4g02790, Tp4g02830, Tp4g03070, Tp4g03420, Tp4g04310, Tp4g04680, Tp4g04970, Tp4g05180, Tp4g05710, Tp4g08660, Tp4g08770, Tp4g10330, Tp4g11270, Tp4g11610, Tp4g12500, Tp4g12760, Tp4g13390, Tp4g13470, Tp4g13680, Tp4g13690, Tp4g13700, Tp4g14000, Tp4g14060, Tp4g14200, Tp4g14330,
Tp4g14830, Tp4g14930, Tp4g15200, Tp4g15480, Tp4g15890, Tp4g15940, Tp4g15950, Tp4g16190, Tp4g16220, Tp4g17340, Tp4g17740, Tp4g17880, Tp4g17910, Tp4g18450, Tp4g18530, Tp4g19380, Tp4g19520, Tp4g19560, Tp4g19590, Tp4g20000, Tp4g20300, Tp4g20500, Tp4g20660, Tp4g21150, Tp4g21490,
Tp4g22080, Tp4g22300, Tp4g22740, Tp4g22830, Tp4g23710, Tp4g23920, Tp4g24890, Tp4g24900, Tp4g25460, Tp4g25470, Tp4g26070, Tp4g26190, Tp4g26490, Tp4g26620, Tp4g26820, Tp4g27350, Tp4g27550, Tp4g27680, Tp4g27890, Tp4g27950, Tp4g28080, Tp4g28300, Tp4g28960, Tp4g29050, Tp4g29330,
Tp4g29450, Tp4g30030, Tp5g00030, Tp5g00090, Tp5g00290, Tp5g00360, Tp5g00420, Tp5g00460, Tp5g00630, Tp5g00890, Tp5g01180, Tp5g01190, Tp5g01790, Tp5g02220, Tp5g02480, Tp5g02630, Tp5g02810, Tp5g03060, Tp5g03610, Tp5g03690, Tp5g03730, Tp5g04830, Tp5g05390, Tp5g05800, Tp5g06100,
Tp5g06990, Tp5g07010, Tp5g07040, Tp5g07210, Tp5g07550, Tp5g07760, Tp5g07800, Tp5g07830, Tp5g08290, Tp5g08380, Tp5g08470, Tp5g08530, Tp5g09280, Tp5g09300, Tp5g09320, Tp5g10000, Tp5g11240, Tp5g11320, Tp5g11710, Tp5g11730, Tp5g12100, Tp5g12670, Tp5g12710, Tp5g12890, Tp5g12900,
Tp5g13170, Tp5g13290, Tp5g13430, Tp5g13520, Tp5g14300, Tp5g14490, Tp5g14720, Tp5g14980, Tp5g15650, Tp5g15750, Tp5g15770, Tp5g15960, Tp5g16180, Tp5g17110, Tp5g17290, Tp5g17930, Tp5g19120, Tp5g19910, Tp5g20660, Tp5g21340, Tp5g22090, Tp5g22270, Tp5g22330, Tp5g22700, Tp5g22930,
Tp5g23020, Tp5g23670, Tp5g24110, Tp5g24170, Tp5g24300, Tp5g25200, Tp5g25260, Tp5g25530, Tp5g25780, Tp5g25930, Tp5g26190, Tp5g26310, Tp5g26380, Tp5g26480, Tp5g26530, Tp5g26660, Tp5g26710, Tp5g26790, Tp5g26970, Tp5g27160, Tp5g28020, Tp5g28380, Tp5g28490, Tp5g28650, Tp5g28750,
Tp5g29010, Tp5g29040, Tp5g29260, Tp5g29300, Tp5g29450, Tp5g29550, Tp5g29600, Tp5g29890, Tp5g29990, Tp5g30370, Tp5g30510, Tp5g30550, Tp5g30650, Tp5g30940, Tp5g31170, Tp5g31760, Tp5g31910, Tp5g32250, Tp5g32720, Tp5g33090, Tp5g33270, Tp5g33720, Tp5g33760, Tp5g34090, Tp5g34120,
Tp5g34500, Tp5g34590, Tp5g34750, Tp5g34850, Tp5g34910, Tp5g35010, Tp5g35220, Tp5g35530, Tp5g35840, Tp5g35950, Tp5g35980, Tp6g00300, Tp6g00740, Tp6g01010, Tp6g01270, Tp6g01720, Tp6g01730, Tp6g01880, Tp6g02290, Tp6g02400, Tp6g02670, Tp6g02850, Tp6g03020, Tp6g03110, Tp6g03130,
Tp6g03670, Tp6g03680, Tp6g03920, Tp6g04140, Tp6g04810, Tp6g07380, Tp6g07560, Tp6g07700, Tp6g08030, Tp6g08390, Tp6g08400, Tp6g08980, Tp6g10940, Tp6g12400, Tp6g12560, Tp6g12970, Tp6g13300, Tp6g13310, Tp6g13730, Tp6g13910, Tp6g14600, Tp6g14630, Tp6g15120, Tp6g15460, Tp6g15530,
Tp6g16000, Tp6g16190, Tp6g16870, Tp6g17050, Tp6g17150, Tp6g18910, Tp6g19010, Tp6g19230, Tp6g19290, Tp6g19570, Tp6g19710, Tp6g20090, Tp6g20170, Tp6g20690, Tp6g20700, Tp6g21080, Tp6g21960, Tp6g22340, Tp6g22370, Tp6g22580, Tp6g22590, Tp6g23050, Tp6g23260, Tp6g23270, Tp6g23360,
Tp6g23520, Tp6g23760, Tp6g24200, Tp6g24730, Tp6g25040, Tp6g25120, Tp6g25330, Tp6g25350, Tp6g25360, Tp6g25590, Tp6g25750, Tp6g25800, Tp6g25910, Tp6g26480, Tp6g26600, Tp6g27270, Tp6g27470, Tp6g27850, Tp6g27940, Tp6g29230, Tp6g29470, Tp6g29580, Tp6g29770, Tp6g29780, Tp6g29790,
Tp6g29830, Tp6g30260, Tp6g30400, Tp6g30460, Tp6g30990, Tp6g31040, Tp6g31440, Tp6g31760, Tp6g32080, Tp6g32420, Tp6g32440, Tp6g32590, Tp6g33170, Tp6g33270, Tp6g34350, Tp6g34400, Tp6g34540, Tp6g34990, Tp6g35760, Tp6g36490, Tp6g36500, Tp6g36510, Tp6g36670, Tp6g36860, Tp6g36920,
Tp6g37050, Tp6g37170, Tp6g37210, Tp6g37230, Tp6g37260, Tp6g37320, Tp6g38020, Tp6g38100, Tp6g38110, Tp6g38180, Tp6g38220, Tp6g38320, Tp6g38580, Tp6g38810, Tp6g38950, Tp6g38960, Tp6g39070, Tp6g39170, Tp6g39720, Tp6g40800, Tp6g41030, Tp6g41090, Tp7g00080, Tp7g00120, Tp7g00460,
Tp7g03070, Tp7g04360, Tp7g04430, Tp7g06790, Tp7g07410, Tp7g11250, Tp7g11490, Tp7g12110, Tp7g12120, Tp7g12200, Tp7g12920, Tp7g13990, Tp7g14200, Tp7g14330, Tp7g14360, Tp7g14660, Tp7g14670, Tp7g15550, Tp7g15570, Tp7g15630, Tp7g16750, Tp7g16990, Tp7g17790, Tp7g17890, Tp7g17900,
Tp7g18020, Tp7g18290, Tp7g18530, Tp7g18640, Tp7g19300, Tp7g19360, Tp7g19880, Tp7g19940, Tp7g19990, Tp7g20200, Tp7g20470, Tp7g20890, Tp7g21390, Tp7g21400, Tp7g21540, Tp7g22160, Tp7g22220, Tp7g23050, Tp7g23130, Tp7g23580, Tp7g23660, Tp7g23720, Tp7g23750, Tp7g24020, Tp7g24270,
Tp7g24700, Tp7g24850, Tp7g24870, Tp7g25060, Tp7g26000, Tp7g26410, Tp7g26420, Tp7g27250, Tp7g27630, Tp7g27950, Tp7g28270, Tp7g28650, Tp7g28670, Tp7g28720, Tp7g28740, Tp7g28800, Tp7g28860, Tp7g29210, Tp7g30270, Tp7g30420, Tp7g31070, Tp7g31260, Tp7g31280, Tp7g31350, Tp7g31970,
Tp7g32200, Tp7g32440, Tp7g33050, Tp7g33170, Tp7g33230, Tp7g33480, Tp7g33700, Tp7g33830, Tp7g34180, Tp7g34320, Tp7g34410, Tp7g34900, Tp7g35120, Tp7g35470, Tp7g35550, Tp7g35660, Tp7g35800, Tp7g35870, Tp7g35880, Tp7g36160, Tp7g36530, Tp7g36880, Tp7g36950, Tp7g37130, Tp7g37220,
Tp7g37450, Tp7g37630, Tp7g37640
